POLB-Dependent Long Patch Base Excision Repair

Organism: Bos taurus
Source: Reactome R-BTA-110362

Inferred computationally, by protein orthology, from the curated human pathway; names of forms and residue numbers follow that pathway's proteins.

References, PMID: 9685411, 15135726, 11554294, 11440997, 12200445, 9214649, 11340072, 15561706

Part of: Resolution of AP sites via the multiple-nucleotide patch replacement pathway

Steps, following the curated links (steps without a link are placed after those that make their inputs):

1. PARP1,PARP2 dimers and FEN1 bind POLB and displace APEX1 from damaged AP site
Inputs: FEN1 + PARP1,PARP2 dimers + POLB:APEX1:SSB(3'dNMP-displaced 5'ddRP)-dsDNA
Outputs: PARP1,PARP2:FEN1:POLB:SSB(3'dNMP-displaced 5'ddRP)-dsDNA + APEX1
Location: nucleoplasm
Positive regulators: PARG
Where:
  PARP1,PARP2 dimers = complex of 2 PARP1,PARP2
  PARP1,PARP2 = any of PARP1, PARP2
  POLB:APEX1:SSB(3'dNMP-displaced 5'ddRP)-dsDNA = complex of Ghost homologue of SSB(3'dNMP-displaced 5'ddRP)-dsDNA, APEX1, POLB
  PARP1,PARP2:FEN1:POLB:SSB(3'dNMP-displaced 5'ddRP)-dsDNA = complex of Ghost homologue of SSB(3'dNMP-displaced 5'ddRP)-dsDNA, FEN1, PARP1,PARP2 dimers, POLB
References, PMID: 12727891, 15135726, 11440997, 17548475, 9804757, 11340072, 10364231
Follows, from another pathway: POLB incorporates the first 3' dNMP and displaces 5'ddRP at SSB site (in Resolution of AP sites via the multiple-nucleotide patch replacement pathway)
Leads to: step 2

2. POLB-mediated DNA strand displacement synthesis
Inputs: 10 dNTP + PARP1,PARP2:FEN1:POLB:SSB(3'dNMP-displaced 5'ddRP)-dsDNA
Outputs: 10 PPi + PARP1,PARP2:FEN1:POLB:SSB(3'poly-dNMP-displaced 5'ddRP-FLAP)-dsDNA
Location: nucleoplasm
Catalyst: PARP1,PARP2:FEN1:POLB:SSB(3'dNMP-displaced 5'ddRP)-dsDNA, DNA-directed DNA polymerase activity (active unit: POLB) (EC 2.7.7.7)
Where:
  dNTP = 2'-deoxyribonucleoside triphosphate
  PARP1,PARP2:FEN1:POLB:SSB(3'poly-dNMP-displaced 5'ddRP-FLAP)-dsDNA = complex of FEN1, PARP1,PARP2 dimers, Ghost homologue of SSB(3'poly-dNMP-displaced 5'ddRP-FLAP)-dsDNA, POLB
References, PMID: 11440997, 9214649, 11340072, 15561706
Leads to: step 3

3. PARP1,PARP2 dimers bound to FEN1 and POLB autoPARylate
Inputs: NAD + PARP1,PARP2:FEN1:POLB:SSB(3'poly-dNMP-displaced 5'ddRP-FLAP)-dsDNA
Outputs: PAR-PARP1,PAR-PARP2:FEN1:POLB:SSB(3'poly-dNMP-displaced 5'ddRP-FLAP)-dsDNA + NAM
Location: nucleoplasm
Catalyst: PARP1,PARP2:FEN1:POLB:SSB(3'poly-dNMP-displaced 5'ddRP-FLAP)-dsDNA, NAD+ poly-ADP-ribosyltransferase activity (active unit: PARP1,PARP2 dimers) (EC 2.4.2.30)
Where:
  PAR-PARP1,PAR-PARP2:FEN1:POLB:SSB(3'poly-dNMP-displaced 5'ddRP-FLAP)-dsDNA = complex of FEN1, PAR-PARP1,PAR-PARP2 dimers, Ghost homologue of SSB(3'poly-dNMP-displaced 5'ddRP-FLAP)-dsDNA, POLB
  PAR-PARP1,PAR-PARP2 dimers = complex of 2 PAR-PARP1,PAR-PARP2
  PAR-PARP1,PAR-PARP2 = any of PAR-PARP1, PAR-PARP2
  PAR-PARP1: with L-glutamyl-5-poly(ADP-ribose)
  PAR-PARP2: with L-glutamyl-5-poly(ADP-ribose)
  NAM = nicotinamide
References, PMID: 8003475, 11440997
Leads to: step 4

4. PAR-PARP1,PAR-PARP2 dissociate from FEN1 and POLB
Inputs: PAR-PARP1,PAR-PARP2:FEN1:POLB:SSB(3'poly-dNMP-displaced 5'ddRP-FLAP)-dsDNA
Outputs: PAR-PARP1,PAR-PARP2 dimers + FEN1:POLB:SSB(3'poly-dNMP-displaced 5'ddRP-FLAP)-dsDNA
Location: nucleoplasm
Where:
  FEN1:POLB:SSB(3'poly-dNMP-displaced 5'ddRP-FLAP)-dsDNA = complex of FEN1, Ghost homologue of SSB(3'poly-dNMP-displaced 5'ddRP-FLAP)-dsDNA, POLB
References, PMID: 15193131, 21183466, 20573551, 15731342, 19778542, 6278323
Leads to: step 5

5. PARG dePARylates PARP1,PARP2
Inputs: PAR-PARP1,PAR-PARP2 dimers + H2O
Outputs: ADP-D-ribose + PARP1,PARP2 dimers
Location: nucleoplasm
Catalyst: PARG, poly(ADP-ribose) glycohydrolase activity (EC 3.2.1.143)
References, PMID: 15607977, 17548475, 21398629

6. LIG1 binds POLB at long-patch BER site
Inputs: LIG1 + POLB:SSB(3'poly-dNMP)-dsDNA
Outputs: LIG1:POLB:SSB(3'poly-dNMP)-dsDNA
Location: nucleoplasm
Where:
  POLB:SSB(3'poly-dNMP)-dsDNA = complex of POLB, Ghost homologue of SSB(3'poly-dNMP)-dsDNA
  LIG1:POLB:SSB(3'poly-dNMP)-dsDNA = complex of LIG1, POLB:SSB(3'poly-dNMP)-dsDNA
References, PMID: 9685411, 11554294, 19329425, 12200445, 8663274
Leads to: step 7

7. LIG1 bound to POLB ligates SSB
Inputs: LIG1:POLB:SSB(3'poly-dNMP)-dsDNA
Outputs: LIG1:POLB:dsDNA
Location: nucleoplasm
Catalyst: LIG1:POLB:SSB(3'poly-dNMP)-dsDNA, DNA ligase activity (active unit: LIG1) (EC 6.5.1)
Where:
  LIG1:POLB:dsDNA = complex of LIG1, Ghost homologue of dsDNA, POLB
References, PMID: 8264597, 11554294, 19329425, 12200445

8. ADPRHL2 hydrolyses poly(ADP-ribose)
Inputs: poly(ADP-ribose) + H2O
Outputs: poly(ADP-ribose) + ADP-ribose
Location: mitochondrial matrix
Catalyst: ADPRHL2 (ADPRS), poly(ADP-ribose) glycohydrolase activity (EC 3.2.1.143)
Where:
  ADP-ribose = ADP-D-ribose(2-)
References, PMID: 17991898, 16278211, 22433848

Participating genes (8): ADPRS, APEX1, FEN1, LIG1, PARG, PARP1, PARP2, POLB